# Bacillus pumilus S9

Carbohydrate-active enzymes of this genome, by CAZy family (locus or protein name [GenBank protein]).
Taxonomy ID: 1408
Lineage: cellular organisms; Bacteria; Bacillati; Bacillota; Bacilli; Caryophanales; Bacillaceae; Bacillus
Glycoside Hydrolases (GH) in 37 proteins; GlycosylTransferases (GT) in 35 proteins; Polysaccharide Lyases (PL) in 2 proteins; Carbohydrate Esterases (CE) in 11 proteins; Carbohydrate-Binding Modules (CBM) in 16 proteins

GH1 (6): WAA16_10870 [WWZ73315.1]; WAA16_18685 (BglA) [WWZ73394.1]; WAA16_18290 [WWZ71380.1]; WAA16_18180 [WWZ71361.1]; WAA16_18590 [WWZ71437.1]; WAA16_01400 [WWZ71764.1]
GH3 (1): WAA16_01010 [WWZ71696.1]
GH4 (4): WAA16_18000 [WWZ71327.1]; WAA16_03510 [WWZ72149.1]; WAA16_09015 [WWZ73169.1]; WAA16_03480 [WWZ72143.1]
GH5 (1): WAA16_07920 [WWZ72963.1]
GH9+CBM3 (1): WAA16_07905 [WWZ73294.1]
GH10 (1): WAA16_07915 [WWZ72962.1]
GH11 (1): WAA16_09415 [WWZ69731.1]
GH13 (1): WAA16_03785 (TreC) [WWZ72199.1]
GH16 (1): WAA16_02680 [WWZ71999.1]
GH23 (2): WAA16_05580 [WWZ72524.1]; WAA16_09505 [WWZ69749.1]
GH28 (1): WAA16_15615 [WWZ70875.1]
GH30 (1): WAA16_09000 [WWZ73167.1]
GH32 (1): WAA16_17775 [WWZ71285.1]
GH38 (1): WAA16_01420 (MngB) [WWZ71768.1]
GH42 (1): WAA16_18510 [WWZ71422.1]
GH43+CBM6 (1): WAA16_09005 [WWZ73304.1]
GH43+CBM91 (1): WAA16_09435 [WWZ69735.1]
GH48 (1): WAA16_07910 [WWZ72961.1]
GH51 (1): WAA16_13255 [WWZ70455.1]
GH53 (1): WAA16_18505 [WWZ71421.1]
GH73 (1): WAA16_16740 [WWZ71085.1]
GH105 (1): WAA16_14010 [WWZ70599.1]
GH126 (1): WAA16_02315 [WWZ71937.1]
GH171 (1): WAA16_01005 [WWZ71695.1]
GHnc (3): WAA16_08330 [WWZ73043.1]; WAA16_14600 [WWZ73350.1]; WAA16_11920 [WWZ70207.1]
GT1 (1): WAA16_16155 [WWZ70974.1]
GT2 (12): WAA16_03565 [WWZ72159.1]; WAA16_14170 [WWZ70629.1]; WAA16_04110 [WWZ72260.1]; WAA16_16625 [WWZ71063.1]; WAA16_16825 [WWZ71101.1]; WAA16_09760 [WWZ69798.1]; WAA16_16070 [WWZ70962.1]; WAA16_16055 [WWZ70959.1]; WAA16_17745 [WWZ71279.1]; WAA16_03595 [WWZ72165.1]; WAA16_02330 [WWZ71940.1]; WAA16_17700 [WWZ71270.1]
GT4 (5): WAA16_10170 (BshA) [WWZ69877.1]; WAA16_16075 [WWZ70963.1]; WAA16_16650 [WWZ71068.1]; WAA16_16065 [WWZ70961.1]; WAA16_16620 [WWZ73375.1]
GT26 (1): WAA16_16730 [WWZ71083.1]
GT28 (2): WAA16_09925 [WWZ69831.1]; WAA16_07190 (MurG) [WWZ72823.1]
GT51 (4): WAA16_14900 [WWZ70744.1]; WAA16_04935 [WWZ72398.1]; WAA16_17450 [WWZ71223.1]; WAA16_10105 [WWZ69864.1]
GT119 (6): WAA16_14475 (FtsW) [WWZ70665.1]; WAA16_17810 [WWZ71292.1]; WAA16_07185 (SpovE) [WWZ72822.1]; WAA16_14470 (RodA) [WWZ70664.1]; WAA16_13670 [WWZ70534.1]; WAA16_06995 (FtsW) [WWZ72789.1]
GT122 (1): WAA16_16060 [WWZ70960.1]
GTnc (3): WAA16_03560 [WWZ72158.1]; WAA16_03570 [WWZ72160.1]; WAA16_17670 [WWZ71264.1]
PL1 (1): WAA16_18065 [WWZ73387.1]
PL9 (1): WAA16_17985 [WWZ71325.1]
CE4 (5): WAA16_16120 [WWZ73370.1]; WAA16_00965 (PdaB) [WWZ71692.1]; WAA16_12225 [WWZ70262.1]; WAA16_11800 [WWZ70187.1]; WAA16_03890 (PdaA) [WWZ72219.1]
CE7 (1): WAA16_01835 [WWZ71846.1]
CE8 (1): WAA16_09320 [WWZ73225.1]
CE9 (1): WAA16_16330 (NagA) [WWZ71005.1]
CE12 (1): WAA16_04010 [WWZ72241.1]
CE14 (1): WAA16_10175 (Bshb1) [WWZ69878.1]
CEnc (1): WAA16_05810 [WWZ72566.1]
CBM50 (8): WAA16_10450 [WWZ69933.1]; WAA16_11915 [WWZ70206.1]; WAA16_12980 [WWZ70404.1]; WAA16_05945 [WWZ72591.1]; WAA16_14595 [WWZ70688.1]; WAA16_06605 [WWZ72717.1]; WAA16_12840 (SafA) [WWZ70377.1]; WAA16_10485 [WWZ69940.1]
CBM50+CBM50 (2): WAA16_04645 [WWZ72343.1]; WAA16_09535 [WWZ69754.1]
CBM50+CBM50+CBM50+CBM50 (1): WAA16_09620 [WWZ69770.1]
CBM50+CBM50+GH18 (1): WAA16_00120 [WWZ71551.1]
CBM63 (1): WAA16_10770 [WWZ69994.1]